One subsystem of EMBL GEMs Gordonia desulfuricans NBRC 100010, a genome-scale metabolic model of Gordonia desulfuricans NBRC 100010: 11 reactions and 13 genes.
The model file names no subsystems; reactions are grouped by the subsystem or pathway that their identifiers have in BiGG, VMH, KEGG or MetaCyc, so a group may be only a fragment of its pathway.

- Allantoate + H2O ⇌ (-)-Ureidoglycolate + Urea in the cytosol. Allantoate amidinohydrolase  reversible (EC 3.5.3.4), encoded by WP_059039319.1 or WP_082366035.1.
- ATP + Alpha-D-Ribose 5-phosphate ⇌ AMP + H+ + 5-Phospho-alpha-D-ribose 1-diphosphate in the cytosol. Phosphoribosylpyrophosphate synthetase (EC 2.7.6.1), encoded by WP_053778470.1.
- ATP + 5-Phospho-alpha-D-ribose 1-diphosphate → Diphosphate + 1-(5-Phosphoribosyl)-ATP in the cytosol. ATP phosphoribosyltransferase (EC 2.4.2.17), encoded by WP_059035371.1.
- H2O + 1-(5-Phosphoribosyl)-ATP → H+ + Diphosphate + 1-(5-Phosphoribosyl)-AMP in the cytosol. Phosphoribosyl-ATP pyrophosphatase (EC 3.6.1.31), encoded by WP_020793679.1.
- H2O + 1-(5-Phosphoribosyl)-AMP → 1-(5-Phosphoribosyl)-5-[(5-phosphoribosylamino)methylideneamino]imidazole-4-carboxamide in the cytosol. Phosphoribosyl-AMP cyclohydrolase (EC 3.5.4.19), encoded by WP_053777802.1.
- 1-(5-Phosphoribosyl)-5-[(5-phosphoribosylamino)methylideneamino]imidazole-4-carboxamide ⇌ 5-[(5-phospho-1-deoxyribulos-1-ylamino)methylideneamino]-1-(5-phosphoribosyl)imidazole-4-carboxamide in the cytosol. 1-(5-phosphoribosyl)-5-[(5-phosphoribosylamino)methylideneamino)imidazole-4-carboxamide isomerase (EC 5.3.1.16), encoded by WP_053777799.1.
- L-Glutamine + 5-[(5-phospho-1-deoxyribulos-1-ylamino)methylideneamino]-1-(5-phosphoribosyl)imidazole-4-carboxamide → 5-Amino-1-(5-Phospho-D-ribosyl)imidazole-4-carboxamide + D-erythro-1-(Imidazol-4-yl)glycerol 3-phosphate + L-Glutamate + H+ in the cytosol. Imidazole-glycerol-3-phosphate synthase (EC 4.1.3.-), encoded by WP_059036520.1.
- D-erythro-1-(Imidazol-4-yl)glycerol 3-phosphate → H2O + 3-(Imidazol-4-yl)-2-oxopropyl phosphate in the cytosol. Imidazoleglycerol-phosphate dehydratase (EC 4.2.1.19), encoded by WP_020792190.1.
- L-Glutamate + 3-(Imidazol-4-yl)-2-oxopropyl phosphate → 2-Oxoglutarate + L-Histidinol phosphate in the cytosol. Histidinol-phosphate transaminase (EC 2.6.1.9), encoded by WP_020789696.1 or WP_059034927.1 or WP_059036518.1.
- H2O + L-Histidinol phosphate → L-Histidinol + Phosphate in the cytosol. Histidinol-phosphatase (EC 3.1.3.15), no gene assigned.
- H2O + L-Histidinol + 2 Nicotinamide adenine dinucleotide → 3 H+ + L-Histidine + 2 Nicotinamide adenine dinucleotide - reduced in the cytosol. Histidinol dehydrogenase (EC 1.1.1.23), encoded by WP_059036517.1.

Genes: WP_059039319.1, WP_082366035.1, WP_059035371.1, WP_059036517.1, WP_020789696.1, WP_059034927.1, WP_059036518.1, WP_059036520.1, WP_020792190.1, WP_053777802.1, WP_020793679.1, WP_053777799.1, WP_053778470.1

Subsystem: Histidine metabolism